A KEGG organism pathway
Organism: Aeromonas salmonicida subsp. salmonicida A449 (Prokaryotes > Bacteria > other Gammaproteobacteria > Aeromonas)
The steps and any description are KEGG's general ones. This genome's genes are matched to them by orthology.

[Interactions and regulation]
- ptsI activates ptsH by phosphorylation.
- ptsH activates the complex of crr + ptsG, ptsG/nagE, the complex of malX + crr, scrA, crr, the complex of treB + crr, the complex of celB/ASA_0481 [celB] + celA + celC, mtlA, the complex of srlE + srlB + srlA and the complex of sgaT + sgaA + sgaB by phosphorylation.
- The complex of crr + ptsG is linked to D-Glucose 6-phosphate (relation type not given).
- ptsG/nagE is linked to N-Acetyl-D-glucosamine 6-phosphate (relation type not given).
- The complex of malX + crr is linked to Maltose 6'-phosphate/D-Glucose 6-phosphate (relation type not given).
- scrA is linked to Sucrose 6-phosphate (relation type not given).
- crr is linked to Arbutin 6-phosphate/Salicin 6-phosphate/6-Phospho-beta-D-glucosyl-(1,4)-D-glucose (relation type not given).
- The complex of treB + crr is linked to alpha,alpha'-Trehalose 6-phosphate (relation type not given).
- crr is linked to N-Acetylmuramic acid 6-phosphate (relation type not given).
- The complex of srlE + srlB + srlA is linked to Sorbitol 6-phosphate (relation type not given).
- mtlA is linked to D-Mannitol 1-phosphate (relation type not given).
- The complex of sgaT + sgaA + sgaB is linked to L-Ascorbate 6-phosphate (relation type not given).
- The complex of celB/ASA_0481 [celB] + celA + celC is linked to N,N'-Diacetylchitobiose 6'-phosphate/6-Phospho-beta-D-glucosyl-(1,4)-D-glucose (relation type not given).
- ptsI activates fruB/ptsH by phosphorylation.
- fruB/ptsH activates fruA/ASA_1395 [fruAb] by phosphorylation.
- D-Glucose is linked to the complex of crr + ptsG (relation type not given).
- fruK is linked to D-Fructose 1,6-bisphosphate (relation type not given).
- N-Acetyl-D-glucosamine is linked to ptsG/nagE (relation type not given).
- Maltose/D-Glucose is linked to the complex of malX + crr (relation type not given).
- ptsI activates ptsO by phosphorylation.
- ptsO activates ptsN/ASA_1394 [ptsN] by phosphorylation.
- Sucrose is linked to scrA (relation type not given).
- Arbutin/Salicin/Cellobiose is linked to crr (relation type not given).
- Nitrogen is linked to ptsN/ASA_1394 [ptsN] (relation type not given).
- alpha,alpha-Trehalose is linked to the complex of treB + crr (relation type not given).
- N-Acetylmuramate is linked to crr (relation type not given).
- D-Sorbitol is linked to the complex of srlE + srlB + srlA (relation type not given).
- Mannitol is linked to mtlA (relation type not given).
- Ascorbate is linked to the complex of sgaT + sgaA + sgaB (relation type not given).
- Cellobiose/Chitobiose is linked to the complex of celB/ASA_0481 [celB] + celA + celC (relation type not given).

[Genes]
- ptsI (ASA_3061): phosphoenolpyruvate-protein phosphotransferase [K08483; EC 2.7.3.9]
- ptsH (ASA_3060): phosphocarrier protein HPr [K02784]
- crr (ASA_3062): PTS system glucose-specific component IIA [K02777; EC 2.7.1.-]
- ptsG (ASA_3166): PTS system, glucose-specific IIBC component [K02779; EC 2.7.1.199]
- ptsG (ASA_0961): Phosphotransferase system IIC component, glucose/maltose/N-acetylglucosamine-specific [K02804; EC 2.7.1.193]
- nagE (ASA_2827): PTS system, N-acetylglucosamine-specific IIBC component [K02804; EC 2.7.1.193]
- malX (ASA_2951): PTS system, maltose and glucose-specific IIBC component [K02791; EC 2.7.1.199, 2.7.1.208]
- scrA (ASA_2992): PTS system, sucrose-specific IIBC component [K02810; EC 2.7.1.211]
- ASA_4276: PTS system alpha-glucoside-specific EIICB component [K02750; EC 2.7.1.208, 2.7.1.-]
- treB (ASA_0484): PTS system, trehalose-specific IIBC component [K02819; EC 2.7.1.201]
- mtlA (ASA_3757): PTS system, mannitol-specific IIABC component [K02800; EC 2.7.1.197]
- celC (ASA_0477): PTS system, cellobiose-specific IIA component [K02759; EC 2.7.1.196, 2.7.1.205]
- celA (ASA_0480): PTS system cellobiose-specific IIB component [K02760; EC 2.7.1.196, 2.7.1.205]
- celB (ASA_0479): PTS system cellobiose-specific component IIC [K02761]
- ASA_0481: PTS system cellobiose-specific component IIC [K02761]
- srlB (ASA_3581): PTS system, glucitol/sorbitol-specific IIA component [K02781; EC 2.7.1.198]
- srlE (ASA_3582): PTS system, glucitol/sorbitol-specific IIBC component [K02782; EC 2.7.1.198]
- srlA (ASA_3583): PTS system, glucitol/sorbitol-specific IIBC component [K02783]
- sgaA (ASA_4216): PTS system IIA component [K02821; EC 2.7.1.194]
- sgaB (ASA_4217): PTS system IIB component [K02822; EC 2.7.1.194]
- sgaT (ASA_4218): PTS system, IIC component [K03475]
- fruB (ASA_1939): Phosphotransferase system, fructose-specific IIA/FPR component [K11183; EC 2.7.1.202]
- fruA (ASA_1941): Phosphotransferase system, fructose-specific IIC component [K02770; EC 2.7.1.202]
- ASA_1395: PTS system, fructose-specific IIBC component [K02769; EC 2.7.1.202]
- fruK (ASA_1940): 1-phosphofructokinase [K00882; EC 2.7.1.56]
- ptsI (ASA_0674): phosphoenolpyruvate-protein phosphotransferase [K08484; EC 2.7.3.9]
- ptsO (ASA_0319): phosphocarrier protein [K08485]
- ptsN (ASA_0317): nitrogen regulatory IIA protein PtsN [K02806; EC 2.7.1.-]
- ASA_1394: PTS system, fructose-specific IIA component [K02806; EC 2.7.1.-]

The pathway described above: Phosphotransferase system (PTS) - Aeromonas salmonicida subsp. salmonicida A449
KEGG pathway asa02060
Class: Environmental Information Processing > Membrane transport

The phosphoenolpyruvate (PEP)-dependent phosphotransferase system (PTS) is a major mechanism used by bacteria for uptake of carbohydrates, particularly hexoses, hexitols, and disaccharides, where the source of energy is from PEP. The PTS consists of two general components, enzyme I (EI) and histidine phosphocarrier protein (HPr), and of membrane-bound sugar specific permeases (enzymes II). Each enzyme II (EII) complex consists of one or two hydrophobic integral membrane domains (domains C and D) and two hydrophilic domains (domains A and B). EII complexes may exist as distinct proteins or as a single multidomain protein. The PTS catalyzes the uptake of carbohydrates and their conversion into their respective phosphoesters during transport. There are four successive phosphoryl transfers in the PTS. Initial autophosphorylation of EI, using PEP as a substrate, is followed by transfer of the phosphoryl group from EI to HPr. EIIA catalyzes the self-phosphoryl transfer from HPr after which the phosphoryl group is transferred to histidine or cysteine residues of EIIB. The sugar is transported through the membrane-bound EIIC and is phosphorylated by the appropriate sugar-specific EIIB.
